Pathway: Ascorbate and aldarate metabolism - Clostridium baratii
KEGG pathway cbv00053
Organism: Clostridium baratii (Prokaryotes > Bacteria > Clostridia > Clostridium)
Genes are placed on KEGG's reference pathway by orthology. The organism may not use every step.
Class: Metabolism > Carbohydrate metabolism

[Ascorbate degradation, ascorbate => D-xylulose-5P (module M00550, partly present)]
Step 1: Ascorbate => L-Ascorbate 6-phosphate. Protein N(pi)-phospho-L-histidine + Ascorbate <=> Protein histidine + L-Ascorbate 6-phosphate (R07671, EC 2.7.1.194). Catalysed by ascorbate PTS system EIIA or EIIAB component: U729_1965, U729_509; ascorbate PTS system EIIB component: U729_1967, U729_508; ascorbate PTS system EIIC component: U729_1966, U729_507.
Step 2: L-Ascorbate 6-phosphate => 3-Dehydro-L-gulonate 6-phosphate. L-Ascorbate 6-phosphate + H2O <=> 3-Dehydro-L-gulonate 6-phosphate (R07677, EC 3.1.1.-). Catalysed by L-ascorbate 6-phosphate lactonase: U729_1964.
Step 3: 3-Dehydro-L-gulonate 6-phosphate => L-Xylulose 5-phosphate. Reaction R07125. No gene is listed for this step.
Step 4: L-Xylulose 5-phosphate => L-Ribulose 5-phosphate. L-Ribulose 5-phosphate <=> L-Xylulose 5-phosphate (R03244, EC 5.1.3.22). Catalysed by L-ribulose-5-phosphate 3-epimerase: U729_1970.
Step 5: L-Ribulose 5-phosphate <=> D-Xylulose 5-phosphate (R05850, EC 5.1.3.4). Catalysed by L-ribulose-5-phosphate 4-epimerase: araD (U729_1969).

[Further reactions]
- UDP-glucose => UDP-glucuronate. UDP-glucose + H2O + 2 NAD+ <=> UDP-glucuronate + 2 NADH + 2 H+ (R00286, EC 1.1.1.22). Catalysed by UDPglucose 6-dehydrogenase: ywqF (U729_535).
- D-Glucuronolactone <=> D-Glucarate. D-Glucuronolactone + NAD+ + 2 H2O <=> D-Glucarate + NADH + H+ (R02957, EC 1.2.1.3). Catalysed by aldehyde dehydrogenase (NAD+): U729_1455.
- 2,5-Dioxopentanoate <=> 2-Oxoglutarate. 2,5-Dioxopentanoate + NADP+ + H2O <=> 2-Oxoglutarate + NADPH + H+ (R00264, EC 1.2.1.3). Catalysed by aldehyde dehydrogenase (NAD+): U729_1455.
